# Protein translocation > endoplasmic reticulum > GET post-translational insertion system > component GET3

Organism: Citrus clementina
Source: MapMan bin assignment (PLAZA 5.0)

Genes assigned to this bin (1):
- LOC18049973 (ATPase ARSA2)

Identifier: 23.3.2.1
Parent bin: Protein translocation > endoplasmic reticulum > GET post-translational insertion system
